Organism: Mus musculus (translated from human by orthology)
Evidence: text mining, prediction, high-throughput screens or automatic expansion of pathway diagrams; not curated as such by hand

Text-mined or predicted regulation:
- Transcription factors without a cited paper, each regulates transcription of [this gene product]: Cebpa, Ctcf, E2f1, E2f4, Egr1, Foxa1 [PAZAR, DoRothEA confidence D]

Target: Rnf212b
Identifier: D3Z423
Protein name: E3 ubiquitin-protein ligase RNF212B